Organism: Streptomyces griseoloalbus. Proteins placed by automatic annotation (unreviewed entries).

Sub-pathway: spermidine from putrescine
Step 1 of 1: spermidine synthase (EC 2.5.1.16). Genes: speE (FHS32_006456, A0A7W8FCS3)
  S-adenosyl 3-(methylsulfanyl)propylamine + putrescine = S-methyl-5'-thioadenosine + spermidine + H(+) [RHEA:12721]

Pathway: spermidine biosynthesis (amine and polyamine biosynthesis) in Streptomyces griseoloalbus.
